EIF5A hypusination in Postia placenta MAD-698-R-SB12

Class: Protein modification. Proteins placed by automatic annotation (unreviewed entries).

Member: deoxyhypusine monooxygenase (EC 1.14.99.29). Genes: LIA1 (POSPLADRAFT_1067005, A0A1X6MUF5)
  [eIF5A protein]-deoxyhypusine + AH2 + O2 = [eIF5A protein]-hypusine + A + H2O [RHEA:14101]
